Pathway: Biotin metabolism - Pseudomonas parafulva
KEGG pathway ppv00780
Organism: Pseudomonas parafulva (Prokaryotes > Bacteria > other Gammaproteobacteria > Pseudomonas)
Projected from a reference pathway through KEGG orthologs, so not all of it need apply to this organism.
Class: Metabolism > Metabolism of cofactors and vitamins

Biotin biosynthesis, pimeloyl-ACP/CoA => biotin (module M00123, complete in this genome):
Step 1: Pimeloyl-[acyl-carrier protein] => 8-Amino-7-oxononanoate. Pimeloyl-[acyl-carrier protein] + L-Alanine <=> 8-Amino-7-oxononanoate + Acyl-carrier protein + CO2 (R10124, EC 2.3.1.47). Catalysed by 8-amino-7-oxononanoate synthase: NJ69_16760.
Step 2: New starting compound: Pimeloyl-CoA => 8-Amino-7-oxononanoate. Pimeloyl-CoA + L-Alanine <=> 8-Amino-7-oxononanoate + CoA + CO2 (R03210, EC 2.3.1.47). Catalysed by 8-amino-7-oxononanoate synthase: NJ69_16760.
Step 3: 8-Amino-7-oxononanoate => 7,8-Diaminononanoate. S-Adenosyl-L-methionine + 8-Amino-7-oxononanoate <=> S-Adenosyl-4-methylthio-2-oxobutanoate + 7,8-Diaminononanoate (R03231, EC 2.6.1.62). Catalysed by adenosylmethionine---8-amino-7-oxononanoate aminotransferase: NJ69_20925.
Step 4: 7,8-Diaminononanoate => Dethiobiotin. ATP + 7,8-Diaminononanoate + CO2 <=> ADP + Orthophosphate + Dethiobiotin (R03182, EC 6.3.3.3). Catalysed by dethiobiotin synthetase: NJ69_16745.
Step 5: Dethiobiotin => Biotin. Dethiobiotin + Sulfur donor + 2 S-Adenosyl-L-methionine + 2 e- + 2 H+ <=> Biotin + 2 L-Methionine + 2 5'-Deoxyadenosine (R01078, EC 2.8.1.6). Catalysed by biotin synthase: NJ69_16765.

Pimeloyl-ACP biosynthesis, BioC-BioH pathway, malonyl-ACP => pimeloyl-ACP (module M00572, partly present):
Step 1: Malonyl-[acyl-carrier protein] => Malonyl-[acp] methyl ester. S-Adenosyl-L-methionine + Malonyl-[acyl-carrier protein] <=> S-Adenosyl-L-homocysteine + Malonyl-[acp] methyl ester (R09543, EC 2.1.1.197). Catalysed by malonyl-CoA O-methyltransferase: NJ69_16750.
Step 2: Malonyl-[acp] methyl ester => 3-Ketoglutaryl-[acp] methyl ester. Malonyl-[acp] methyl ester + Malonyl-[acyl-carrier protein] <=> 3-Ketoglutaryl-[acp] methyl ester + CO2 + Acyl-carrier protein (R10115, EC 2.3.1.179, 2.3.1.41). Catalysed by 3-oxoacyl-[acyl-carrier-protein] synthase I: NJ69_10040; 3-oxoacyl-[acyl-carrier-protein] synthase II: NJ69_03760.
Step 3: 3-Ketoglutaryl-[acp] methyl ester => 3-Hydroxyglutaryl-[acp] methyl ester. 3-Ketoglutaryl-[acp] methyl ester + NADPH + H+ <=> 3-Hydroxyglutaryl-[acp] methyl ester + NADP+ (R10116, EC 1.1.1.100). Catalysed by 3-oxoacyl-[acyl-carrier protein] reductase: NJ69_03350, fabG (NJ69_03750), fabG (NJ69_22020), NJ69_09840.
Step 4: 3-Hydroxyglutaryl-[acp] methyl ester => Enoylglutaryl-[acp] methyl ester. 3-Hydroxyglutaryl-[acp] methyl ester <=> Enoylglutaryl-[acp] methyl ester + H2O (R10117, EC 4.2.1.59). Catalysed by 3-hydroxyacyl-[acyl-carrier-protein] dehydratase: NJ69_12815.
Step 5: Enoylglutaryl-[acp] methyl ester => Glutaryl-[acp] methyl ester. Reaction R10118. No gene is listed for this step.
Step 6: Glutaryl-[acp] methyl ester => 3-Ketopimeloyl-[acp] methyl ester. Glutaryl-[acp] methyl ester + Malonyl-[acyl-carrier protein] <=> 3-Ketopimeloyl-[acp] methyl ester + CO2 + Acyl-carrier protein (R10119, EC 2.3.1.179, 2.3.1.41). Catalysed by 3-oxoacyl-[acyl-carrier-protein] synthase I: NJ69_10040; 3-oxoacyl-[acyl-carrier-protein] synthase II: NJ69_03760.
Step 7: 3-Ketopimeloyl-[acp] methyl ester => 3-Hydroxypimeloyl-[acp] methyl ester. 3-Ketopimeloyl-[acp] methyl ester + NADPH + H+ <=> 3-Hydroxypimeloyl-[acp] methyl ester + NADP+ (R10120, EC 1.1.1.100). Catalysed by 3-oxoacyl-[acyl-carrier protein] reductase: NJ69_03350, fabG, NJ69_09840.
Step 8: 3-Hydroxypimeloyl-[acp] methyl ester => Enoylpimeloyl-[acp] methyl ester. 3-Hydroxypimeloyl-[acp] methyl ester <=> Enoylpimeloyl-[acp] methyl ester + H2O (R10121, EC 4.2.1.59). Catalysed by 3-hydroxyacyl-[acyl-carrier-protein] dehydratase: NJ69_12815.
Step 9: Enoylpimeloyl-[acp] methyl ester => Pimeloyl-[acyl-carrier protein] methyl ester. Reaction R10122. No gene is listed for this step.
Step 10: Pimeloyl-[acyl-carrier protein] methyl ester => Pimeloyl-[acyl-carrier protein]. Pimeloyl-[acyl-carrier protein] methyl ester + H2O <=> Pimeloyl-[acyl-carrier protein] + Methanol (R09725, EC 3.1.1.85). Catalysed by pimeloyl-[acyl-carrier protein] methyl ester esterase: NJ69_16755.

Further reactions:
8-Amino-7-(carboxyamino)nonanoate => Dethiobiotin. 8-Amino-7-(carboxyamino)nonanoate + ATP <=> Dethiobiotin + ADP + Orthophosphate (R12934, EC 6.3.3.3). Catalysed by dethiobiotin synthetase: NJ69_16745.
Biotin => Biotinyl-5'-AMP. ATP + Biotin <=> Diphosphate + Biotinyl-5'-AMP (R01074, EC 6.3.4.15). Catalysed by BirA family transcriptional regulator, biotin operon repressor / biotin---[acetyl-CoA-carboxylase] ligase: NJ69_16400.
Biotinyl-5'-AMP => Holo-[carboxylase]. Biotinyl-5'-AMP + Apo-[carboxylase] <=> AMP + Holo-[carboxylase] (R05145, EC 6.3.4.15). Catalysed by BirA family transcriptional regulator, biotin operon repressor / biotin---[acetyl-CoA-carboxylase] ligase: NJ69_16400.

Modules complete in this genome:
Biotin biosynthesis, pimeloyl-ACP/CoA => biotin (M00123)
